Pathway: alpha-Linolenic acid metabolism - Durio zibethinus (durian)
KEGG pathway dzi00592
Organism: Durio zibethinus (durian) (Eukaryotes > Plants > Eudicots > Mallow family)
Derived from the reference map by orthology, which does not show that the pathway is active here.
Class: Metabolism > Lipid metabolism

Jasmonic acid biosynthesis (module M00113, complete in this genome):
Step 1: (9Z,12Z,15Z)-Octadecatrienoic acid => 13(S)-HPOT. (9Z,12Z,15Z)-Octadecatrienoic acid + Oxygen <=> 13(S)-HPOT (R07869, EC 1.13.11.12). Catalysed by lipoxygenase: 111274700, 111275045, 111280517, 111284930, 111285023, 111314449, 111314451, LOX6 (111317977), 111318743.
Step 2: 13(S)-HPOT => (9Z,15Z)-(13S)-12,13-Epoxyoctadeca-9,11,15-trienoic acid. 13(S)-HPOT <=> (9Z,15Z)-(13S)-12,13-Epoxyoctadeca-9,11,15-trienoic acid + H2O (R07863, EC 4.2.1.92). Catalysed by hydroperoxide dehydratase: 111308608, 111312658, 111315188.
Step 3: (9Z,15Z)-(13S)-12,13-Epoxyoctadeca-9,11,15-trienoic acid <=> (9S,13S,15Z)-12-Oxophyto-10,15-dienoate (R03402, EC 5.3.99.6). Catalysed by allene oxide cyclase: 111287431, 111288129, 111313644, 111318404.
Step 4: (9S,13S,15Z)-12-Oxophyto-10,15-dienoate => (9S,13S,15Z)-12-Oxo-10,11-dihydrophyto-15-enoate. (9S,13S,15Z)-12-Oxo-10,11-dihydrophyto-15-enoate + NADP+ <=> (9S,13S,15Z)-12-Oxophyto-10,15-dienoate + NADPH + H+ (R03401, EC 1.3.1.42). Catalysed by 12-oxophytodienoic acid reductase: 111274382, 111285821, 111289671, 111289687, 111290274, 111300470, 111303057, 111308571, 111308572, 111308573.
Step 5: (9S,13S,15Z)-12-Oxo-10,11-dihydrophyto-15-enoate => OPC8-CoA. Reaction R07887. No gene is listed for this step.
Step 6: OPC8-CoA => trans-2-Enoyl-OPC8-CoA. OPC8-CoA + FAD <=> trans-2-Enoyl-OPC8-CoA + FADH2 (R07888, EC 1.3.3.6). Catalysed by acyl-CoA oxidase: 111277031, 111282644, 111289685, 111290857, 111296251, 111299846, 111305297, ACX4 (111312061), 111316954.
Step 7: trans-2-Enoyl-OPC8-CoA => 3-Oxo-OPC8-CoA. 3-Hydroxy-OPC8-CoA <=> trans-2-Enoyl-OPC8-CoA + H2O (R07889, EC 4.2.1.17). Catalysed by enoyl-CoA hydratase/3-hydroxyacyl-CoA dehydrogenase: 111279702, 111283515, 111284788, 111284789, 111292937, 111299112. Alternatively: 3-Hydroxy-OPC8-CoA + NAD+ <=> 3-Oxo-OPC8-CoA + NADH + H+ (R07890, EC 1.1.1.211, 1.1.1.35). Catalysed by enoyl-CoA hydratase/3-hydroxyacyl-CoA dehydrogenase: 111279702, 111283515, 111284788, 111284789, 111292937, 111299112.
Step 8: 3-Oxo-OPC8-CoA => OPC6-CoA. OPC6-CoA + Acetyl-CoA <=> CoA + 3-Oxo-OPC8-CoA (R07891, EC 2.3.1.16). Catalysed by acetyl-CoA acyltransferase 1: 111279952, 111283804, 111289112, 111305385, 111307895.
Step 9: OPC6-CoA => trans-2-Enoyl-OPC6-CoA. OPC6-CoA + FAD <=> trans-2-Enoyl-OPC6-CoA + FADH2 (R07892, EC 1.3.3.6). Catalysed by acyl-CoA oxidase: 111277031, 111282644, 111289685, 111290857, 111296251, 111299846, 111305297, ACX4, 111316954.
Step 10: trans-2-Enoyl-OPC6-CoA => 3-Oxo-OPC6-CoA. 3-Hydroxy-OPC6-CoA <=> trans-2-Enoyl-OPC6-CoA + H2O (R07893, EC 4.2.1.17). Catalysed by enoyl-CoA hydratase/3-hydroxyacyl-CoA dehydrogenase: 111279702, 111283515, 111284788, 111284789, 111292937, 111299112. Alternatively: 3-Hydroxy-OPC6-CoA + NAD+ <=> 3-Oxo-OPC6-CoA + NADH + H+ (R07894, EC 1.1.1.211, 1.1.1.35). Catalysed by enoyl-CoA hydratase/3-hydroxyacyl-CoA dehydrogenase: 111279702, 111283515, 111284788, 111284789, 111292937, 111299112.
Step 11: 3-Oxo-OPC6-CoA => OPC4-CoA. OPC4-CoA + Acetyl-CoA <=> CoA + 3-Oxo-OPC6-CoA (R07895, EC 2.3.1.16). Catalysed by acetyl-CoA acyltransferase 1: 111279952, 111283804, 111289112, 111305385, 111307895.
Step 12: OPC4-CoA => trans-2-Enoyl-OPC4-CoA. OPC4-CoA + FAD <=> trans-2-Enoyl-OPC4-CoA + FADH2 (R07896, EC 1.3.3.6). Catalysed by acyl-CoA oxidase: 111277031, 111282644, 111289685, 111290857, 111296251, 111299846, 111305297, ACX4, 111316954.
Step 13: trans-2-Enoyl-OPC4-CoA => 3-Oxo-OPC4-CoA. 3-Hydroxy-OPC4-CoA <=> trans-2-Enoyl-OPC4-CoA + H2O (R07897, EC 4.2.1.17). Catalysed by enoyl-CoA hydratase/3-hydroxyacyl-CoA dehydrogenase: 111279702, 111283515, 111284788, 111284789, 111292937, 111299112. Alternatively: 3-Hydroxy-OPC4-CoA + NAD+ <=> 3-Oxo-OPC4-CoA + NADH + H+ (R07898, EC 1.1.1.211, 1.1.1.35). Catalysed by enoyl-CoA hydratase/3-hydroxyacyl-CoA dehydrogenase: 111279702, 111283515, 111284788, 111284789, 111292937, 111299112.
Step 14: 3-Oxo-OPC4-CoA => (+)-7-Isojasmonic acid CoA. (+)-7-Isojasmonic acid CoA + Acetyl-CoA <=> CoA + 3-Oxo-OPC4-CoA (R07899, EC 2.3.1.16). Catalysed by acetyl-CoA acyltransferase 1: 111279952, 111283804, 111289112, 111305385, 111307895.
Step 15: (+)-7-Isojasmonic acid CoA => (+)-7-Isojasmonic acid. Reaction R07902. No gene is listed for this step.

Further reactions:
  (9Z,12Z,15Z)-Octadecatrienoic acid => 9(S)-HPOT. (9Z,12Z,15Z)-Octadecatrienoic acid + Oxygen <=> 9(S)-HPOT (R07864, EC 1.13.11.12). Catalysed by lipoxygenase: 111274700, 111275045, 111280517, 111284930, 111285023, 111314449, 111314451, LOX6, 111318743.
  9(S)-HPOT => 9,10-EOT. 9(S)-HPOT <=> 9,10-EOT + H2O (R07865, EC 4.2.1.92). Catalysed by hydroperoxide dehydratase: 111308608, 111312658, 111315188.
  (9Z,12Z,15Z)-Octadecatrienoic acid => 2(R)-HPOT. (9Z,12Z,15Z)-Octadecatrienoic acid + Oxygen <=> 2(R)-HPOT (R12775, EC 1.13.11.92). Catalysed by fatty acid alpha-dioxygenase: 111315948.
  3-Hexenal => 3-Hexenol. 3-Hexenal + NADH + H+ <=> 3-Hexenol + NAD+ (R10783, EC 1.1.1.1). Catalysed by alcohol dehydrogenase class-P: 111279313, 111289665, 111292596, 111294076, 111305380, 111305381, 111312219, 111312220, 111312221, 111315685.
  9-Hydroxy-12-oxo-10(E),15(Z)-octadecadienoic acid => 9-Hydroxy-12-oxo-15(Z)-octadecenoic acid. 9-Hydroxy-12-oxo-10(E),15(Z)-octadecadienoic acid + NADPH + H+ <=> 9-Hydroxy-12-oxo-15(Z)-octadecenoic acid + NADP+ (R12141, EC 1.3.1.-). Catalysed by chloroplastic oxoene reductase: 111305450, 111305452.
  (-)-Jasmonic acid => Methyl jasmonate. S-Adenosyl-L-methionine + (-)-Jasmonic acid <=> S-Adenosyl-L-homocysteine + Methyl jasmonate (R05759, EC 2.1.1.141). Catalysed by jasmonate O-methyltransferase: 111300821.
  Phosphatidylcholine => (9Z,12Z,15Z)-Octadecatrienoic acid. Phosphatidylcholine + H2O <=> 1-Acyl-sn-glycero-3-phosphocholine + (9Z,12Z,15Z)-Octadecatrienoic acid (R07859, EC 3.1.1.4). Catalysed by secretory phospholipase A2: PLA2-ALPHA (111304281); TAG lipase / steryl ester hydrolase / phospholipase A2 / LPA acyltransferase: 111293824, 111293825.
  Phosphatidylcholine => (9Z,12Z,15Z)-Octadecatrienoic acid. Phosphatidylcholine + H2O <=> 2-Acyl-sn-glycero-3-phosphocholine + (9Z,12Z,15Z)-Octadecatrienoic acid (R07860, EC 3.1.1.32). Catalysed by phospholipase A1: 111305847, 111313258, 111313259; phospholipase A1: 111274805, 111280449, LCAT3 (111296670).

Modules complete in this genome:
  Jasmonic acid biosynthesis (M00113)
